L-proline biosynthesis in Thermoactinomyces daqus

Class: Amino-acid biosynthesis. Proteins placed by automatic annotation (unreviewed entries).

Sub-pathway: L-glutamate 5-semialdehyde from L-glutamate
Step 1 of 2: glutamate 5-kinase (EC 2.7.2.11). Genes: proB (H1164_00830, A0A7W2AGT3)
  L-glutamate + ATP = L-glutamyl 5-phosphate + ADP [RHEA:14877]

Sub-pathway: L-glutamate 5-semialdehyde from L-ornithine
Step 1 of 1: ornithine aminotransferase (EC 2.6.1.13). Genes: rocD (H1164_07130, A0A7W1X9L4)
  a 2-oxocarboxylate + L-ornithine = L-glutamate 5-semialdehyde + an L-alpha-amino acid [RHEA:13877]

Sub-pathway: L-proline from L-glutamate 5-semialdehyde
Step 1 of 1: pyrroline-5-carboxylate reductase (EC 1.5.1.2). Genes: proC (H1164_10745, A0A7W2AIY3)
  L-proline + NAD(+) = (S)-1-pyrroline-5-carboxylate + NADH + 2 H(+) [RHEA:14105]
  L-proline + NADP(+) = (S)-1-pyrroline-5-carboxylate + NADPH + 2 H(+) [RHEA:14109]
